MapMan bin: Cellular respiration > oxidative phosphorylation > NADH dehydrogenase complex > module N (electron input) > component NQO3
Species: Trochodendron aralioides
Database: MapMan bin assignment (PLAZA 5.0)
Identifier: 2.4.1.1.3
Parent bin: Cellular respiration > oxidative phosphorylation > NADH dehydrogenase complex > module N (electron input)

Genes assigned to this bin (2):
- TAR371G0371
- TAR629G0765
